Organism: Streptomyces cupreus. Proteins placed by automatic annotation (unreviewed entries).

Sub-pathway: CDP-diacylglycerol from sn-glycerol 3-phosphate
Step 3 of 3: phosphatidate cytidylyltransferase (EC 2.7.7.41). Genes: H4N64_33225 (A0A7X1J8U9)
  a 1,2-diacyl-sn-glycero-3-phosphate + CTP + H(+) = a CDP-1,2-diacyl-sn-glycerol + diphosphate [RHEA:16229]

Pathway: CDP-diacylglycerol biosynthesis (phospholipid metabolism) in Streptomyces cupreus.
